EMBL GEMs Mariniphaga anaerophila DSM 26910: Central Metabolism
Organism: Mariniphaga anaerophila DSM 26910
4 reactions and 8 genes.
The model file names no subsystems; reactions are grouped by the subsystem or pathway that their identifiers have in BiGG, VMH, KEGG or MetaCyc, so a group may be only a fragment of its pathway.

1. Fumarate reductase / succinate dehydrogenase (irreversible) (periplasmic, membrane potential dissipating)
   Menaquinone 8 [cytosol] + Succinate [cytosol] + 2 H+ [periplasm] → Fumarate [cytosol] + 2 H+ [cytosol] + Menaquinol 8 [cytosol]
   Genes: WP_073002332.1 and WP_073002333.1 and WP_073002334.1

2. Glycerol-3-phosphate dehydrogenase (FAD), EC 1.1.99.5
   Flavin adenine dinucleotide oxidized + Glycerol 3-phosphate → Dihydroxyacetone phosphate + Flavin adenine dinucleotide reduced  (cytosol)
   Genes: WP_073002863.1

3. Inositol 2-dehydrogenase, EC 1.1.1.18
   Myo-Inositol + Nicotinamide adenine dinucleotide → H+ + Nicotinamide adenine dinucleotide - reduced + 2-Inosose  (cytosol)
   Genes: WP_072998258.1 or WP_072998830.1 or WP_073002004.1

4. Pyruvate,phosphate dikinase., EC 2.7.9.1
   ATP + Phosphate + Pyruvate → AMP + H+ + Phosphoenolpyruvate + Diphosphate  (cytosol)
   Genes: WP_073001180.1